# Protein processing in endoplasmic reticulum - Caulobacter segnis
KEGG pathway cse04141
Organism: Caulobacter segnis (Prokaryotes > Bacteria > Alphaproteobacteria > Caulobacter)
The steps and any description are KEGG's general ones. This genome's genes are matched to them by orthology.
Class: Genetic Information Processing > Folding, sorting and degradation

The endoplasmic reticulum (ER) is a subcellular organelle where proteins are folded with the help of lumenal chaperones. Newly synthesized peptides enter the ER via the sec61 pore and are glycosylated. Correctly folded proteins are packaged into transport vesicles that shuttle them to the Golgi complex. Misfolded proteins are retained within the ER lumen in complex with molecular chaperones. Proteins that are terminally misfolded bind to BiP and are directed toward degradation through the proteasome in a process called ER-associated degradation (ERAD). Accumulation of misfolded proteins in the ER causes ER stress and activates a signaling pathway called the unfolded protein response (UPR). In certain severe situations, however, the protective mechanisms activated by the UPR are not sufficient to restore normal ER function and cells die by apoptosis.

Genes:
Cseg_0791: Mannosyl-oligosaccharide 1,2-alpha-mannosidase [K01230; EC 3.2.1.113]
